Organism: Mucilaginibacter mallensis. Proteins placed by automatic annotation (unreviewed entries).

Sub-pathway: phenylpyruvate from prephenate
Step 1 of 1: prephenate dehydratase (EC 4.2.1.51). Genes: SAMN05216490_1294 (A0A1H1SUU7)
  prephenate + H(+) = 3-phenylpyruvate + CO2 + H2O [RHEA:21648]

Pathway: L-phenylalanine biosynthesis (amino-acid biosynthesis) in Mucilaginibacter mallensis.
